# Efferocytosis - Pan paniscus (bonobo)
KEGG pathway pps04148
Organism: Pan paniscus (bonobo) (Eukaryotes > Animals > Mammals > Primates)
Projected from a reference pathway through KEGG orthologs, so not all of it need apply to this organism.
Class: Cellular Processes > Transport and catabolism

Interactions and regulation (reference wiring, genes placed by orthology)
Key: -> activation, -| inhibition, => induced expression, =| repressed expression, --- binding, -+- dissociation, ..> indirect effect, -/- lost interaction, ... state change.
CASP3 -> XKR9 group (XKR9, XKR4, XKR7, XKR6)
CASP3 -| ATP8A2 group (ATP8A2, ATP8A1, ATP11A, ATP11B, ATP11C)
XKR9 group --- BSG
XKR9 group ... Phosphatidylserine
Phosphatidylserine --- MFGE8; GAS6; PROS1/100987890 [PROS1]; ADGRB1; TIMD4/HAVCR1/HAVCR2; AGER; STAB1/STAB2
MFGE8 --- ITGAV
ITGAV --- ITGB3/ITGB5
ITGB3/ITGB5 --- PTK2
PTK2 phosphorylates BCAR1
BCAR1 --- CRKL/CRK
CRKL/CRK -> DOCK1 (binding/association)
DOCK1 -> RAC1/100989777 [RAC1]
RAC1/100989777 [RAC1] -> ABCA1
GAS6 --- MERTK; AXL; TYRO3
MERTK -> MAPK3/MAPK1 (indirect effect)
MAPK3/MAPK1 => PTGS2; ATP2A2/ATP2A3/ATP2A1 (indirect effect)
PTGS2 -> Prostaglandin E2 (indirect effect)
Prostaglandin E2 -> PTGER2 group (PTGER2, PTGER4, 117981600 [PTGER4], 129394053 [PTGER4])
PTGER2 group -> CREB1 (indirect effect)
CREB1 => TGFB1
ATP2A2/ATP2A3/ATP2A1 -| CAMK2A group (CAMK2A, CAMK2G, CAMK2D, CAMK2B) (indirect effect)
CAMK2A group phosphorylates MAPK11 group (MAPK11, MAPK12, MAPK13, MAPK14)
MAPK11 group phosphorylates MAPKAPK2
MAPKAPK2 ... ALOX5 (phosphorylation)
AXL --- ELMO1
ELMO1 --- DOCK1
TYRO3 --- ELMO1
PROS1/100987890 [PROS1] --- MERTK; TYRO3
ADGRB1 --- ELMO1
TIMD4/HAVCR1/HAVCR2 -> RAC1/100989777 [RAC1]
AGER --- RAC1/100989777 [RAC1]
STAB1/STAB2 --- GULP1
GULP1 -> RAC1/100989777 [RAC1]
ATP8A2 group --- CDC50B group (CDC50B, CDC50A, 100980324 [TMEM30], 103785125 [TMEM30])
ATP8A2 group ... Phosphatidylserine
ATP --- P2RY2/P2RY6/P2RY12
UTP --- P2RY2/P2RY6/P2RY12
Sphingosine 1-phosphate --- S1PR1
S1PR1 -> NFATC2 group (NFATC2, NFATC1, NFATC3, NFATC4, 117976776 [NFATC1])
NFATC2 group => HIF1A/ARNT
HIF1A/ARNT => EPO
EPO --- EPOR
EPOR -> JAK2
JAK2 phosphorylates MAPK3/MAPK1
MAPK3/MAPK1 -> CEBPB
CEBPB => PPARG
PPARG --- RXRA
PPARG => MERTK; GAS6; MFGE8; CD36
CX3CL1 --- CX3CR1
CX3CR1 => MERTK (indirect effect)
THBS1 --- CD36
CD36 -> MAP2K1/MAP2K2/100988437 [MAP2K2] (indirect effect)
MAP2K1/MAP2K2/100988437 [MAP2K2] phosphorylates MAPK3/MAPK1
ANO6 group (ANO6, ANO3, ANO4, ANO5, ANO9) ... Phosphatidylserine
CALR --- LRP1; C1QA/C1QB/C1QC
C1QA/C1QB/C1QC --- LRP1; SCARF1
LRP1 --- GULP1
SCARF1 --- GULP1
CD47 --- SIRPA group (SIRPA, 100976751 [SIRPA_B1_G], 100990170 [SIRPA_B1_G], 100991082 [SIRPA_B1_G])
SIRPA group -> PTPN6; PTPN11/100967833 [PTPN11]; SIGLEC10; PECAM1
SIGLEC10 -> PTPN6; PTPN11/100967833 [PTPN11]
PECAM1 -> PTPN6
100982539 [CD24]/129393939 [CD24] --- SIGLEC10
PECAM1 --- PECAM1
ADAM17/ADAM10/ADAM9 -| MERTK
MEGF11/MEGF10 --- C1QA/C1QB/C1QC; GULP1
RAB5A/RAB5B/RAB5C --- TGFBRAP1 group (TGFBRAP1, VPS8, VPS11, VPS16, VPS18, VPS33A)
S-Adenosyl-L-methionine -> DNMT3A
DNMT3A -| DUSP5 group (DUSP5, DUSP4, DUSP2, DUSP7, DUSP16, DUSP8) (indirect effect)
DUSP5 group -| MAPK3/MAPK1
NAD+ -> SIRT1
SIRT1 -> PBX1
PBX1 => IL10
SLC66A1 ... L-Arginine
VPS11 group (VPS11, VPS16, VPS18, VPS33A, VPS39, VPS41) --- RAB7A/RAB7B
LIPA -> NR1H3/NR1H2; PPARD/PPARG
NR1H3/NR1H2 => ALOX15; ABCA1; TGFB1
PLA2G15 -> PPARD/PPARG

Genes
UQCRFS1 (100974890): cytochrome b-c1 complex subunit Rieske, mitochondrial [K00411; EC 7.1.1.8]
100982513: ubiquinol-cytochrome c reductase iron-sulfur subunit [K00411; EC 7.1.1.8]
117977402: LOW QUALITY PROTEIN: cytochrome b-c1 complex subunit Rieske, mitochondrial-like [K00411; EC 7.1.1.8]
ALOX15 (100990568): polyunsaturated fatty acid lipoxygenase ALOX15 [K00460; EC 1.13.11.33]
ALOX5 (100979027): polyunsaturated fatty acid 5-lipoxygenase [K00461; EC 1.13.11.34]
LIPA (100974714): lysosomal acid lipase/cholesteryl ester hydrolase [K01052; EC 3.1.1.13]
100985633: LOW QUALITY PROTEIN: caspase-1 [K01370; EC 3.4.22.36]
CASP1 (100986637): caspase-1 isoform X1 [K01370; EC 3.4.22.36]
ARG1 (100972438): LOW QUALITY PROTEIN: arginase-1 [K01476; EC 3.5.3.1]
ARG2 (100974594): arginase-2, mitochondrial isoform X1 [K01476; EC 3.5.3.1]
ODC1 (100993312): ornithine decarboxylase [K01581; EC 4.1.1.17]
CASP3 (100974934): caspase-3 isoform X1 [K02187; EC 3.4.22.56]
PANX1 (100978664): pannexin-1 [K03443]
PROS1 (100969680): vitamin K-dependent protein S isoform X1 [K03908]
100987890: LOW QUALITY PROTEIN: vitamin K-dependent protein S-like [K03908]
C1QA (100993798): complement C1q subcomponent subunit A [K03986]
C1QB (100994127): complement C1q subcomponent subunit B [K03987]
C1QC (112440503): complement C1q subcomponent subunit C [K03988]
CX3CR1 (100988407): CX3C chemokine receptor 1 isoform X2 [K04192]
PTGER2 (100969154): prostaglandin E2 receptor EP2 subtype [K04259]
PTGER4 (100975287): prostaglandin E2 receptor EP4 subtype [K04261]
117981600: uncharacterized protein LOC117981600 [K04261]
129394053: uncharacterized protein LOC129394053 [K04261]
P2RY2 (100986213): P2Y purinoceptor 2 [K04269]
P2RY6 (100985651): P2Y purinoceptor 6 isoform X2 [K04272]
S1PR1 (100977957): sphingosine 1-phosphate receptor 1 [K04288]
P2RY12 (100981259): P2Y purinoceptor 12 [K04298]
MAP2K1 (100988422): dual specificity mitogen-activated protein kinase kinase 1 [K04368; EC 2.7.12.2]
MAP2K2 (100977025): dual specificity mitogen-activated protein kinase kinase 2 isoform X3 [K04369; EC 2.7.12.2]
100988437: dual specificity mitogen-activated protein kinase kinase 2-like [K04369; EC 2.7.12.2]
MAPK3 (100979542): mitogen-activated protein kinase 3 isoform X1 [K04371; EC 2.7.11.24]
MAPK1 (100995567): mitogen-activated protein kinase 1 [K04371; EC 2.7.11.24]
RAC1 (100976112): ras-related C3 botulinum toxin substrate 1 isoform X2 [K04392]
100989777: ras-related C3 botulinum toxin substrate 1 [K04392]
CASP7 (100985952): caspase-7 isoform X2 [K04397; EC 3.4.22.60]
CRKL (100973798): crk-like protein [K04438]
CRK (100976587): adapter molecule crk isoform X1 [K04438]
MAPK11 (100980937): mitogen-activated protein kinase 11 isoform X1 [K04441; EC 2.7.11.24]
MAPK12 (100981268): mitogen-activated protein kinase 12 isoform X1 [K04441; EC 2.7.11.24]
MAPK13 (100982544): mitogen-activated protein kinase 13 isoform X4 [K04441; EC 2.7.11.24]
MAPK14 (100983649): mitogen-activated protein kinase 14 isoform X4 [K04441; EC 2.7.11.24]
MAPKAPK2 (100968858): MAP kinase-activated protein kinase 2 [K04443; EC 2.7.11.1]
NFATC1 (100974281): nuclear factor of activated T-cells, cytoplasmic 1 isoform X1 [K04446]
117976776: LOW QUALITY PROTEIN: nuclear factor of activated T-cells, cytoplasmic 1-like [K04446]
JAK2 (100979742): tyrosine-protein kinase JAK2 isoform X1 [K04447; EC 2.7.10.2]
DUSP5 (100976729): dual specificity protein phosphatase 5 [K04459; EC 3.1.3.16, 3.1.3.48]
DUSP4 (100982627): dual specificity protein phosphatase 4 [K04459; EC 3.1.3.16, 3.1.3.48]
DUSP2 (100983333): dual specificity protein phosphatase 2 [K04459; EC 3.1.3.16, 3.1.3.48]
DUSP7 (100988699): dual specificity protein phosphatase 7 [K04459; EC 3.1.3.16, 3.1.3.48]
DUSP16 (100991340): dual specificity protein phosphatase 16 [K04459; EC 3.1.3.16, 3.1.3.48]
DUSP8 (100995665): dual specificity protein phosphatase 8 [K04459; EC 3.1.3.16, 3.1.3.48]
PPARD (100968408): peroxisome proliferator-activated receptor delta isoform X1 [K04504]
CAMK2A (100973727): calcium/calmodulin-dependent protein kinase type II subunit alpha isoform X3 [K04515; EC 2.7.11.17]
CAMK2G (100982179): calcium/calmodulin-dependent protein kinase type II subunit gamma isoform X1 [K04515; EC 2.7.11.17]
CAMK2D (100983859): calcium/calmodulin-dependent protein kinase type II subunit delta isoform X24 [K04515; EC 2.7.11.17]
CAMK2B (100986246): calcium/calmodulin-dependent protein kinase type II subunit beta isoform X1 [K04515; EC 2.7.11.17]
LRP1 (100988739): prolow-density lipoprotein receptor-related protein 1 [K04550]
ADGRB1 (100987115): adhesion G protein-coupled receptor B1 isoform X3 [K04596]
SPHK1 (100977890): sphingosine kinase 1 isoform X1 [K04718; EC 2.7.1.91]
SPHK2 (100992056): sphingosine kinase 2 isoform X2 [K04718; EC 2.7.1.91]
EPOR (100980274): erythropoietin receptor isoform X2 [K05079]
AXL (100982279): tyrosine-protein kinase receptor UFO isoform X1 [K05115; EC 2.7.10.1]
TYRO3 (100986833): tyrosine-protein kinase receptor TYRO3 isoform X1 [K05116; EC 2.7.10.1]
MERTK (100981786): tyrosine-protein kinase Mer isoform X1 [K05117; EC 2.7.10.1]
EPO (100981507): erythropoietin [K05437]
IL10 (100990760): interleukin-10 isoform X1 [K05443]
GAS6 (129393678): growth arrest-specific 6 [K05464]
CX3CL1 (100979411): fractalkine [K05508]
ABCA1 (100971870): phospholipid-transporting ATPase ABCA1 [K05641]
PTPN6 (100990286): tyrosine-protein phosphatase non-receptor type 6 isoform X2 [K05697; EC 3.1.3.48]
PTK2 (100989953): focal adhesion kinase 1 isoform X7 [K05725; EC 2.7.10.2]
BCAR1 (100980143): breast cancer anti-estrogen resistance protein 1 isoform X13 [K05726]
ATP2A2 (100979248): sarcoplasmic/endoplasmic reticulum calcium ATPase 2 isoform X1 [K05853; EC 7.2.2.10]
ATP2A3 (100987290): sarcoplasmic/endoplasmic reticulum calcium ATPase 3 [K05853; EC 7.2.2.10]
ATP2A1 (103787182): sarcoplasmic/endoplasmic reticulum calcium ATPase 1 isoform X1 [K05853; EC 7.2.2.10]
CREB1 (100974672): cyclic AMP-responsive element-binding protein 1 isoform X2 [K05870]
ADAM17 (100988650): disintegrin and metalloproteinase domain-containing protein 17 isoform X1 [K06059; EC 3.4.24.86]
PLA2G15 (100986534): lysophospholipase III [K06129; EC 3.1.1.5]
CD36 (100984927): platelet glycoprotein 4 [K06259]
CD47 (100969574): leukocyte surface antigen CD47 isoform X1 [K06266]
100982539: signal transducer CD24 [K06469]
129393939: signal transducer CD24 [K06469]
PECAM1 (100977201): platelet endothelial cell adhesion molecule isoform X2 [K06471]
ITGAV (100975589): integrin alpha-V isoform X1 [K06487]
ITGB3 (100974497): integrin beta-3 isoform X1 [K06493]
BSG (129394793): basigin [K06535]
100976751: tyrosine-protein phosphatase non-receptor type substrate 1-like [K06551]
100990170: signal-regulatory protein beta-1 [K06551]
100991082: signal-regulatory protein gamma isoform X9 [K06551]
SIRPA (100992324): tyrosine-protein phosphatase non-receptor type substrate 1 isoform X5 [K06551]
ITGB5 (100979758): integrin beta-5 [K06588]
ADAM10 (100979438): disintegrin and metalloproteinase domain-containing protein 10 [K06704; EC 3.4.24.81]
SIGLEC10 (100984414): sialic acid-binding Ig-like lectin 10 isoform X6 [K06749]
ADAM9 (100984660): disintegrin and metalloproteinase domain-containing protein 9 [K06834; EC 3.4.24.-]
100967833: LOW QUALITY PROTEIN: tyrosine-protein phosphatase non-receptor type 11-like [K07293; EC 3.1.3.48]
PTPN11 (100970556): tyrosine-protein phosphatase non-receptor type 11 isoform X1 [K07293; EC 3.1.3.48]
SLC2A1 (100991584): solute carrier family 2, facilitated glucose transporter member 1 [K07299]
RAB14 (100988238): ras-related protein Rab-14 [K07881]
RAB5A (100972222): ras-related protein Rab-5A [K07887]
RAB5B (100983354): ras-related protein Rab-5B [K07888]
RAB5C (100985866): ras-related protein Rab-5C [K07889]
RAB7A (100983952): ras-related protein Rab-7a isoform X1 [K07897; EC 3.6.5.2]
RAB7B (100967707): ras-related protein Rab-7b [K07898]
RAB17 (100976552): ras-related protein Rab-17 isoform X4 [K07909]
CALR (100985990): calreticulin [K08057]
SLC16A1 (100987984): monocarboxylate transporter 1 [K08179]
HIF1A (100993223): hypoxia-inducible factor 1-alpha isoform X2 [K08268]
GPR132 (100994996): probable G-protein coupled receptor 132 isoform X1 [K08426]
RXRA (100989625): retinoic acid receptor RXR-alpha isoform X2 [K08524]
PPARG (100974825): peroxisome proliferator-activated receptor gamma isoform X1 [K08530]
NR1H2 (100988439): oxysterols receptor LXR-beta isoform X2 [K08535]
NR1H3 (100971327): oxysterols receptor LXR-alpha isoform X3 [K08536]
CPT1A (100969017): carnitine O-palmitoyltransferase 1, liver isoform [K08765; EC 2.3.1.21]
ARNT (100973177): aryl hydrocarbon receptor nuclear translocator isoform X2 [K09097]
PBX1 (100990886): pre-B-cell leukemia transcription factor 1 isoform X3 [K09355]
CEBPB (117977136): CCAAT/enhancer-binding protein beta [K10048]
CH25H (100974384): cholesterol 25-hydroxylase [K10223; EC 1.14.99.38]
SIRT1 (100984983): NAD-dependent protein deacetylase sirtuin-1 isoform X2 [K11411; EC 2.3.1.286]
PTGS2 (100985650): prostaglandin G/H synthase 2 [K11987; EC 1.14.99.1]
ELMO1 (100995273): engulfment and cell motility protein 1 isoform X2 [K12366]
SGK1 (100984960): serine/threonine-protein kinase Sgk1 isoform X1 [K13302; EC 2.7.11.1]
TGFB1 (100980947): transforming growth factor beta-1 proprotein isoform X2 [K13375]
DOCK1 (100971564): dedicator of cytokinesis protein 1 isoform X1 [K13708]
ATP8A2 (100986009): phospholipid-transporting ATPase IB isoform X2 [K14802; EC 7.6.2.1]
ATP8A1 (100989463): phospholipid-transporting ATPase IA isoform X1 [K14802; EC 7.6.2.1]
PLA2G6 (100973899): 85/88 kDa calcium-independent phospholipase A2 isoform X6 [K16343; EC 3.1.1.4]
THBS1 (100994890): thrombospondin-1 [K16857]
MFGE8 (100970326): lactadherin isoform X1 [K17253]
NFATC2 (100980286): nuclear factor of activated T-cells, cytoplasmic 2 isoform X1 [K17332]
NFATC3 (100988212): nuclear factor of activated T-cells, cytoplasmic 3 isoform X1 [K17333]
NFATC4 (100982481): nuclear factor of activated T-cells, cytoplasmic 4 isoform X6 [K17334]
DNMT3A (100973478): DNA (cytosine-5)-methyltransferase 3A isoform X5 [K17398; EC 2.1.1.37]
STAB2 (100981075): stabilin-2 [K19013]
STAB1 (100980431): stabilin-1 isoform X2 [K19020]
ANO5 (100993459): anoctamin-5 isoform X1 [K19480]
ANO3 (100989220): anoctamin-3 isoform X1 [K19498]
ANO4 (103784001): anoctamin-4 isoform X2 [K19499]
ANO6 (100972218): anoctamin-6 isoform X2 [K19500]
ANO9 (100976035): anoctamin-9 [K19503]
CPT1B (100977928): carnitine O-palmitoyltransferase 1, muscle isoform [K19523; EC 2.3.1.21]
CPT1C (100978250): palmitoyl thioesterase CPT1C isoform X4 [K19524; EC 2.3.1.21]
AGER (100988780): receptor for advanced glycosylation end products [K19722]
TGFBRAP1 (100992735): transforming growth factor-beta receptor-associated protein 1 isoform X1 [K20177]
VPS8 (100984013): vacuolar protein sorting-associated protein 8 homolog [K20178]
VPS11 (100995888): vacuolar protein sorting-associated protein 11 homolog isoform X1 [K20179]
VPS16 (100969775): vacuolar protein sorting-associated protein 16 homolog [K20180]
VPS18 (100981260): vacuolar protein sorting-associated protein 18 homolog isoform X1 [K20181]
VPS33A (100988574): vacuolar protein sorting-associated protein 33A isoform X1 [K20182]
VPS39 (100986026): vam6\/Vps39-like protein isoform X4 [K20183]
VPS41 (100994465): vacuolar protein sorting-associated protein 41 homolog isoform X1 [K20184]
HAVCR1 (100976087): hepatitis A virus cellular receptor 1 isoform X1 [K20413]
HAVCR2 (100981771): hepatitis A virus cellular receptor 2 isoform X1 [K20414]
GULP1 (100990323): PTB domain-containing engulfment adapter protein 1 isoform X9 [K23285]
SLC66A1 (100980960): lysosomal amino acid transporter 1 homolog isoform X2 [K23678]
MEGF11 (100987746): multiple epidermal growth factor-like domains protein 11 isoform X3 [K24068]
MEGF10 (100995816): multiple epidermal growth factor-like domains protein 10 isoform X2 [K24068]
SCARF1 (100978805): scavenger receptor class F member 1 isoform X1 [K24318]
XKR4 (100973453): XK-related protein 4/6/7 [K26811]
XKR7 (100978252): XK-related protein 4/6/7 [K26811]
XKR6 (100993622): XK-related protein 4/6/7 [K26811]
XKR9 (100976224): XK-related protein 9 [K26814]
ATP11A (100985769): phospholipid-transporting ATPase [K26934; EC 7.6.2.1]
ATP11B (100994939): phospholipid-transporting ATPase [K26934; EC 7.6.2.1]
ATP11C (100995604): phospholipid-transporting ATPase [K26934; EC 7.6.2.1]
100980324: cell cycle control protein 50 [K26935]
CDC50B (100981068): cell cycle control protein 50 [K26935]
CDC50A (100981332): cell cycle control protein 50 [K26935]
103785125: cell cycle control protein 50 [K26935]
TIMD4 (100976657): T-cell immunoglobulin and mucin domain-containing protein 4 [K26936]
